MapMan bin: Chromatin organisation > DNA methylation > RNA-directed DNA methylation (RdDM) pathway > endoribonuclease (DCL3)
Species: Solanum lycopersicum
Database: MapMan bin assignment (MapMan store resource 539)
Identifier: 12.5.1.7
Parent bin: Chromatin organisation > DNA methylation > RNA-directed DNA methylation (RdDM) pathway

Genes assigned to this bin (1):
- DCL3 (endoribonuclease Dicer homolog 3a)
